Dimethylallyl diphosphate biosynthesis in Gambusia affinis

Class: Isoprenoid biosynthesis. Proteins placed by automatic annotation (unreviewed entries).

Sub-pathway: dimethylallyl diphosphate from isopentenyl diphosphate
Step 1 of 1: isopentenyl-diphosphate Delta-isomerase (EC 5.3.3.2). Genes: CCH79_00016289 (A0A315VNA6)
  isopentenyl diphosphate = dimethylallyl diphosphate [RHEA:23284]
